Heme O biosynthesis in Natrinema altunense JCM 12890

Class: Porphyrin-containing compound metabolism. Proteins placed by automatic annotation (unreviewed entries).

Sub-pathway: heme O from protoheme
Step 1 of 1: heme o synthase (EC 2.5.1.141). Genes: ctaB (C485_05995, L9ZQY0), ctaB (C485_03573, L9ZVK2)
  heme b + (2E,6E)-farnesyl diphosphate + H2O = Fe(II)-heme o + diphosphate [RHEA:28070]
